Purine nucleoside salvage in Pontimicrobium aquaticum

Class: Purine metabolism. Proteins placed by automatic annotation (unreviewed entries).

Other members. Genes: E5167_00870 (A0A4U0F0T5)
